ECM-receptor interaction - Temnothorax americanus
KEGG pathway tame04512
Organism: Temnothorax americanus (Eukaryotes > Animals > Insects > Hymenoptera)
The steps and any description are KEGG's general ones. This genome's genes are matched to them by orthology.
Only part of this genome's gene assignments is listed here.
Class: Environmental Information Processing > Signaling molecules and interaction

## Interactions and regulation (reference wiring, genes placed by orthology)
  Key: -> activation, -| inhibition, => induced expression, =| repressed expression, --- binding, -+- dissociation, ..> indirect effect, -/- lost interaction, ... state change.
  143900750 [COL2A]/143906925 [COL4A]/143893969 [COL9A] -> Mys/143893531 [ITGB1]
  Lanb2 group (Lanb2, Lanb1, Wb, Lana) -> Mys/143893531 [ITGB1]
  143900750 [COL2A]/143906925 [COL4A]/143893969 [COL9A] -> Mys/143893531 [ITGB1]
  Lanb2 group -> Mys/143893531 [ITGB1]
  Lanb2 group -> Mys/143893531 [ITGB1]
  143900750 [COL2A]/143906925 [COL4A]/143893969 [COL9A] -> Mys/143893531 [ITGB1]
  143900750 [COL2A]/143906925 [COL4A]/143893969 [COL9A] -> Mys/143893531 [ITGB1]
  Lanb2 group -> Mys/143893531 [ITGB1]
  143900750 [COL2A]/143906925 [COL4A]/143893969 [COL9A] -> Mys/143893531 [ITGB1]
  143900750 [COL2A]/143906925 [COL4A]/143893969 [COL9A] -> Mys/143893531 [ITGB1]
  Lanb2 group -> Mys/143893531 [ITGB1]
  Lanb2 group -> 143906183 [DAG1]
  143896326 [AGRN] -> 143906183 [DAG1]
  Lanb2 group -> the complex of Mew + Mys/143893531 [ITGB1]

## Genes
  Lanb2 (143901208): laminin, gamma 1 [K05635]
  Lanb1 (143896917): laminin, beta 1 [K05636]
  Wb (143900541): laminin, alpha 1/2 [K05637]
  143893531: integrin beta 1 [K05719]
  Mys (143906958): integrin beta 1 [K05719]
  143906925: collagen type IV alpha [K06237]
  Lana (143907590): laminin, alpha 3/5 [K06240]
  143896326: agrin [K06254]
  143906183: dystroglycan 1 [K06265]
  Mew (143901724): integrin alpha 7 [K06583]
  143898335: integrin alpha 8 [K06584]
  143893969: collagen type IX alpha [K08131]
  143900750: collagen type II alpha [K19719]
